Chlorella Ohadii GEM (fayazsoleymani/c_ohadii_GEM): genome-scale metabolic model of Chlorella ohadii
File iCO1515_auto_3k.xml in the GitHub repository fayazsoleymani/c_ohadii_GEM.

The model has 2516 reactions, 3506 metabolites and 1515 genes. Metabolites by compartment: cytoplasm 1715, mitochondrion 497, endoplasmicReticulum 460, chloroplast 460, thylakoidPlastid 124, extracellular 114, peroxisome 87, lysosomeVacuole 49.

Subsystems (reactions, genes):
- Reactions with no subsystem: 744, 552
- SLIME pseudo reaction: 78, 0
- glycolipid desaturation: 63, 4
- export: 41, 0
- Metabolism of xenobiotics by cytochrome P450: 33, 4
- palmitate biosynthesis II (bacteria and plant cytoplasm): 29, 18
- Fatty acid biosynthesis: 23, 26
- tRNA charging: 21, 33
- Ac/N-end rule pathway: 19, 7
- myristate biosynthesis (mitochondria): 18, 6
- Glycerophospholipid metabolism: 17, 18
- Drug metabolism - other enzymes: 16, 23
- Calvin-Benson-Bassham cycle: 15, 21
- folate transformations II (plants): 15, 16
- protein N-glycosylation initial phase (eukaryotic): 15, 14
- folate transformations I: 13, 15
- folate transformations III (E. coli): 13, 16
- very long chain fatty acid biosynthesis II: 13, 8
- gluconeogenesis I: 13, 33
- formaldehyde assimilation III (dihydroxyacetone cycle): 12, 22
- protein N-glycosylation processing phase (plants and animals): 12, 7
- methylaspartate cycle: 12, 22
- Steroid hormone biosynthesis: 12, 10
- gluconeogenesis II (Methanobacterium thermoautotrophicum): 11, 24
- gluconeogenesis III: 11, 27
- glycolysis I (from glucose 6-phosphate): 11, 25
- octanoyl-[acyl-carrier protein] biosynthesis (mitochondria, yeast): 11, 8
- Drug metabolism - cytochrome P450: 11, 14
- Exchange and demand reactions: 11, 0
- photorespiration: 10, 14
- phytosterol biosynthesis (plants): 10, 6
- detoxification of reactive carbonyls in chloroplasts: 10, 6
- Arg/N-end rule pathway (eukaryotic): 10, 7
- TCA cycle III (animals): 10, 23
- glycolysis II (from fructose 6-phosphate): 10, 23
- glycolysis III (from glucose): 10, 21
- glycolysis IV (plant cytosol): 10, 21
- mixed acid fermentation: 10, 21
- partial TCA cycle (obligate autotrophs): 10, 25
- purine nucleobases degradation II (anaerobic): 10, 8
- galactolipid synthesis, prokaryotic pathway: 10, 2
- sulfolipid synthesis, prokaryotic pathway: 10, 3
- TCA cycle IV (2-oxoglutarate decarboxylase): 9, 21
- TCA cycle V (2-oxoglutarate:ferredoxin oxidoreductase): 9, 22
- protein ubiquitination: 9, 30
- L-histidine biosynthesis: 9, 8
- TCA cycle II (plants and fungi): 9, 21
- reductive TCA cycle I: 9, 16
- TCA cycle I (prokaryotic): 9, 21
- oleate beta-oxidation: 9, 13
- Bifidobacterium shunt: 8, 16
- Rubisco shunt: 8, 10
- tRNA methylation (yeast): 8, 9
- C4 photosynthetic carbon assimilation cycle, NAD-ME type: 8, 23
- formaldehyde assimilation I (serine pathway): 8, 13
- L-glutamine biosynthesis III: 8, 14
- methylerythritol phosphate pathway II: 8, 7
- heterolactic fermentation: 8, 16
- 3-hydroxypropanoate/4-hydroxybutanate cycle: 8, 12
- Fructose and mannose metabolism: 8, 17
- Glycolysis / Gluconeogenesis: 8, 21
- Tryptophan metabolism: 8, 17
- Purine metabolism: 8, 7
- 3,8-divinyl-chlorophyllide a biosynthesis I (aerobic, light-dependent): 7, 19
- molybdenum cofactor biosynthesis: 7, 7
- L-valine degradation I: 7, 7
- pyrimidine deoxyribonucleotides de novo biosynthesis I: 7, 12
- superpathway of pyrimidine deoxyribonucleotides de novo biosynthesis (E. coli): 7, 12
- L-tryptophan biosynthesis: 7, 5
- vitamin E biosynthesis (tocopherols): 7, 6
- flavin biosynthesis I (bacteria and plants): 7, 8
- C4 photosynthetic carbon assimilation cycle, PEPCK type: 7, 19
- methylerythritol phosphate pathway I: 7, 6
- glycerol degradation to butanol: 7, 13
- jasmonic acid biosynthesis: 7, 10
- L-lysine biosynthesis VI: 7, 11
- anaerobic energy metabolism (invertebrates, mitochondrial): 7, 19
- glycolysis V (Pyrococcus): 7, 14
- ethylene biosynthesis V (engineered): 7, 15
- 3-hydroxypropanoate cycle: 7, 11
- TCA cycle VII (acetate-producers): 7, 14
- Selenocompound metabolism: 7, 7
- trans-lycopene biosynthesis II (oxygenic phototrophs and green sulfur bacteria): 6, 6
- formaldehyde assimilation II (assimilatory RuMP Cycle): 6, 10
- (S)-lactate fermentation to propanoate, acetate and hydrogen: 6, 10
- reductive acetyl coenzyme A pathway I (homoacetogenic bacteria): 6, 4
- 3,8-divinyl-chlorophyllide a biosynthesis III (aerobic, light independent): 6, 18
- adenosine nucleotides degradation I: 6, 8
- pyrimidine deoxyribonucleotides de novo biosynthesis III: 6, 10
- L-arginine biosynthesis II (acetyl cycle): 6, 7
- pyridine nucleotide cycling (plants): 6, 9
- flavin biosynthesis III (fungi): 6, 7
- plasmalogen biosynthesis: 6, 5
- chlorophyll cycle: 6, 10
- UMP biosynthesis I: 6, 6
- tetrapyrrole biosynthesis I (from glutamate): 6, 7
- tRNA-uridine 2-thiolation (cytoplasmic): 6, 6
- L-citrulline biosynthesis: 6, 7
- superpathway of glucose and xylose degradation: 6, 14
- S-methyl-5-thio-alpha-D-ribose 1-phosphate degradation I: 6, 4
- L-lysine biosynthesis I: 6, 10
- L-lysine biosynthesis II: 6, 10
- noradrenaline and adrenaline degradation: 6, 14
- sphingolipid biosynthesis (plants): 6, 7
- glutathione-mediated detoxification II: 6, 12
- phenylpropanoid biosynthesis: 6, 9
- reductive TCA cycle II: 6, 10
- Pentose phosphate pathway: 6, 17
- Retinol metabolism: 6, 14
- Porphyrin metabolism: 6, 9
- diacylglycerol synthesis, chloroplast: 6, 2
- phosphatidylglycerol synthesis, chloroplast: 6, 2
- purine deoxyribonucleosides salvage: 5, 7
- neurosporene biosynthesis: 5, 2
- incomplete reductive TCA cycle: 5, 11
- carotenoid cleavage: 5, 2
- inosine-5'-phosphate biosynthesis II: 5, 4
- crotonyl-CoA/ethylmalonyl-CoA/hydroxybutyryl-CoA cycle (engineered): 5, 9
- glyoxylate cycle: 5, 16
- pyrimidine deoxyribonucleosides salvage: 5, 5
- ppGpp metabolism: 5, 7
- type I lipoteichoic acid biosynthesis (S. aureus): 5, 10
- mycolate biosynthesis: 5, 1
- pyrimidine deoxyribonucleotides biosynthesis from CTP: 5, 12
- 2-carboxy-1,4-naphthoquinol biosynthesis: 5, 3
- L-ascorbate biosynthesis I (L-galactose pathway): 5, 6
- flavin biosynthesis II (archaea): 5, 6
- UMP biosynthesis II: 5, 5
- UMP biosynthesis III: 5, 5
- inositol diphosphates biosynthesis: 5, 2
- 1D-myo-inositol hexakisphosphate biosynthesis V (from Ins(1,3,4)P3): 5, 3
- 5-aminoimidazole ribonucleotide biosynthesis I: 5, 5
- sucrose biosynthesis I (from photosynthesis): 5, 17
- chorismate biosynthesis from 3-dehydroquinate: 5, 6
- aliphatic glucosinolate biosynthesis, side chain elongation cycle: 5, 4
- L-lysine biosynthesis III: 5, 9
- L-isoleucine biosynthesis II: 5, 9
- glutathione-mediated detoxification I: 5, 9
- glycine betaine degradation I: 5, 4
- cobalamin salvage (eukaryotic): 5, 3
- formaldehyde oxidation VII (THF pathway): 5, 4
- sanguinarine and macarpine biosynthesis: 5, 4
- L-valine biosynthesis: 5, 7
- L-leucine biosynthesis: 5, 9
- (8E,10E)-dodeca-8,10-dienol biosynthesis: 5, 8
- Galactose metabolism: 5, 12
- Valine, leucine and isoleucine degradation: 5, 8
- Carotenoid biosynthesis: 5, 7
- Biosynthesis of unsaturated fatty acids: 5, 10
- starch synthesis: 5, 4
- formate assimilation into 5,10-methylenetetrahydrofolate: 5, 3
- TCA cycle VI (Helicobacter): 5, 9
- NAD de novo biosynthesis I (from aspartate): 4, 5
- phenylethanol biosynthesis: 4, 5
- pentose phosphate pathway (non-oxidative branch): 4, 4
- inosine-5'-phosphate biosynthesis I: 4, 3
- L-glutamate degradation IV: 4, 4
- chlorophyll a biosynthesis II: 4, 2
- CDP-diacylglycerol biosynthesis I: 4, 12
- CDP-diacylglycerol biosynthesis II: 4, 8
- coenzyme A biosynthesis II (eukaryotic): 4, 4
- guanosine ribonucleotides de novo biosynthesis: 4, 9
- pyrimidine deoxyribonucleotides de novo biosynthesis IV: 4, 11
- phenylpropanoids methylation (ice plant): 4, 1
- L-tryptophan degradation X (mammalian, via tryptamine): 4, 16
- astaxanthin biosynthesis (bacteria, fungi, algae): 4, 1
- astaxanthin biosynthesis (flowering plants): 4, 2
- vitamin E biosynthesis (tocotrienols): 4, 4
- L-arginine biosynthesis III (via N-acetyl-L-citrulline): 4, 6
- L-arginine biosynthesis IV (archaebacteria): 4, 6
- NAD salvage pathway I (PNC VI cycle): 4, 5
- NAD salvage pathway V (PNC V cycle): 4, 6
- 1,3-propanediol biosynthesis (engineered): 4, 9
- fatty acid beta-oxidation II (plant peroxisome): 4, 9
- fatty acid beta-oxidation VI (mammalian peroxisome): 4, 9
- botryococcenes and methylated squalene biosynthesis: 4, 2
- toxoflavin biosynthesis: 4, 6
- L-phenylalanine degradation IV (mammalian, via side chain): 4, 11
- 1D-myo-inositol hexakisphosphate biosynthesis I (from Ins(1,4,5)P3): 4, 2
- L-Ndelta-acetylornithine biosynthesis: 4, 4
- phospholipid desaturation: 4, 2
- 5-aminoimidazole ribonucleotide biosynthesis II: 4, 4
- superpathway of 5-aminoimidazole ribonucleotide biosynthesis: 4, 4
- 1-butanol autotrophic biosynthesis (engineered): 4, 12
- Entner-Doudoroff pathway I: 4, 8
- factor 430 biosynthesis: 4, 2
- siroheme biosynthesis: 4, 1
- L-tryptophan degradation XI (mammalian, via kynurenine): 4, 2
- phosphatidylcholine biosynthesis II: 4, 2
- mangrove triterpenoid biosynthesis: 4, 1
- sucrose degradation V (sucrose alpha-glucosidase): 4, 8
- diacylglycerol and triacylglycerol biosynthesis: 4, 13
- L-phenylalanine biosynthesis I: 4, 9
- L-phenylalanine biosynthesis II: 4, 4
- L-tyrosine biosynthesis II: 4, 5
- suberin monomers biosynthesis: 4, 6
- fatty acid biosynthesis initiation (bacteria and plants): 4, 4
- fatty acid biosynthesis initiation (plant mitochondria): 4, 4
- ceramide and sphingolipid recycling and degradation (yeast): 4, 11
- C4 photosynthetic carbon assimilation cycle, NADP-ME type: 4, 13
- Entner-Doudoroff pathway II (non-phosphorylative): 4, 7
- glyoxylate assimilation: 4, 7
- fatty acid elongation -- saturated: 4, 12
- pyridoxal 5'-phosphate salvage I: 4, 2
- pyridoxal 5'-phosphate salvage II (plants): 4, 2
- sucrose degradation II (sucrose synthase): 4, 8
- seleno-amino acid biosynthesis (plants): 4, 16
- L-proline biosynthesis II (from arginine): 4, 5
- 3-methylbutanol biosynthesis (engineered): 4, 7
- stearate biosynthesis I (animals): 4, 17
- choline biosynthesis I: 4, 3
- serotonin and melatonin biosynthesis: 4, 7
- abscisic acid biosynthesis: 4, 2
- Cysteine and methionine metabolism: 4, 9
- Glycine, serine and threonine metabolism: 4, 9
- Arachidonic acid metabolism: 4, 4
- Fatty acid elongation: 4, 10
- diacylglycerol synthesis, endoplasmic reticulum: 4, 1
- acyl editing: 4, 1
- folate polyglutamylation: 4, 4
- pyruvate fermentation to propanoate I: 4, 7
- Arginine and proline metabolism: 4, 6
- alpha-Linolenic acid metabolism: 4, 2
- NAD biosynthesis from 2-amino-3-carboxymuconate semialdehyde: 3, 4
- allantoin degradation to ureidoglycolate II (ammonia producing): 3, 3
- pentose phosphate pathway (partial): 3, 3
- L-selenocysteine biosynthesis II (archaea and eukaryotes): 3, 4
- 3,8-divinyl-chlorophyllide a biosynthesis II (anaerobic): 3, 12
- L-ascorbate biosynthesis IV: 3, 2
- adenosine ribonucleotides de novo biosynthesis: 3, 5
- 3-phosphoinositide degradation: 3, 2
- 3-phosphoinositide biosynthesis: 3, 4
- L-threonine degradation III (to methylglyoxal): 3, 2
- aminopropanol phosphate biosynthesis II: 3, 2
- stellatic acid biosynthesis: 3, 3
- GABA shunt: 3, 4
- very long chain fatty acid biosynthesis I: 3, 7
- CDP-diacylglycerol biosynthesis III: 3, 6
- coenzyme A biosynthesis I (prokaryotic): 3, 3
- pyrimidine deoxyribonucleotide phosphorylation: 3, 6
- pyrimidine deoxyribonucleotides de novo biosynthesis II: 3, 8
- alkane oxidation: 3, 2
- (S)-reticuline biosynthesis I: 3, 3
- diphthamide biosynthesis II (eukaryotes): 3, 3
- L-arginine biosynthesis I (via L-ornithine): 3, 5
- L-asparagine degradation III (mammalian): 3, 4
- NAD salvage pathway II (PNC IV cycle): 3, 4
- protein NEDDylation: 3, 10
- 4-hydroxy-2(1H)-quinolone biosynthesis: 3, 2
- acridone alkaloid biosynthesis: 3, 2
- methyl ketone biosynthesis (engineered): 3, 8
- adenine salvage: 3, 3
- mRNA capping I: 3, 2
- D-myo-inositol (1,4,5)-trisphosphate degradation: 3, 5
- L-tyrosine degradation I: 3, 4
- cardiolipin biosynthesis II: 3, 4
- ajugose biosynthesis II (galactinol-independent): 3, 1
- tetrahydrofolate biosynthesis: 3, 5
- 6-gingerol analog biosynthesis (engineered): 3, 6
- D-myo-inositol (1,4,5,6)-tetrakisphosphate biosynthesis: 3, 2
- 1D-myo-inositol hexakisphosphate biosynthesis IV (Dictyostelium): 3, 3
- 1D-myo-inositol hexakisphosphate biosynthesis II (mammalian): 3, 3
- capsanthin and capsorubin biosynthesis: 3, 2
- tRNA-uridine 2-thiolation and selenation (bacteria): 3, 7
- assimilatory sulfate reduction II: 3, 7
- L-ornithine biosynthesis II: 3, 3
- L-proline biosynthesis I (from L-glutamate): 3, 4
- 4-aminobutanoate degradation V: 3, 3
- UDP-N-acetyl-D-galactosamine biosynthesis II: 3, 4
- UDP-N-acetyl-D-glucosamine biosynthesis II: 3, 4
- ethylene biosynthesis III (microbes): 3, 8
- reactive oxygen species degradation: 3, 10
- sphingolipid biosynthesis (yeast): 3, 3
- chelerythrine biosynthesis: 3, 4
- cob(II)yrinate a,c-diamide biosynthesis I (early cobalt insertion): 3, 1
- L-methionine biosynthesis I: 3, 5
- L-methionine biosynthesis IV (archaea): 3, 7
- L-methionine biosynthesis II (plants): 3, 4
- L-tryptophan degradation VI (via tryptamine): 3, 12
- secologanin and strictosidine biosynthesis: 3, 4
- L-homomethionine biosynthesis: 3, 6
- L-leucine degradation I: 3, 5
- heme b biosynthesis I (aerobic): 3, 8
- superpathway of heme b biosynthesis from uroporphyrinogen-III: 3, 8
- inosine-5'-phosphate biosynthesis III: 3, 3
- lutein biosynthesis: 3, 7
- guadinomine B biosynthesis: 3, 4
- protein O-mannosylation I (yeast): 3, 2
- ubiquinol-10 biosynthesis (prokaryotic): 3, 2
- phylloquinol biosynthesis: 3, 3
- L-isoleucine biosynthesis I (from threonine): 3, 6
- L-isoleucine biosynthesis III: 3, 6
- L-isoleucine biosynthesis IV: 3, 6
- NAD/NADH phosphorylation and dephosphorylation: 3, 18
- 6-hydroxymethyl-dihydropterin diphosphate biosynthesis I: 3, 3
- tetrapyrrole biosynthesis II (from glycine): 3, 4
- thiazole biosynthesis I (facultative anaerobic bacteria): 3, 4
- thiazole biosynthesis II (aerobic bacteria): 3, 4
- plastoquinol-9 biosynthesis I: 3, 4
- fatty acid beta-oxidation I (generic): 3, 4
- xanthohumol biosynthesis: 3, 6
- L-tyrosine biosynthesis III: 3, 4
- coumarins biosynthesis (engineered): 3, 5
- ceramide de novo biosynthesis: 3, 3
- dipicolinate biosynthesis: 3, 6
- aerobic respiration III (alternative oxidase pathway): 3, 17
- palmitoleate biosynthesis I (from (5Z)-dodec-5-enoate): 3, 2
- stearate biosynthesis II (bacteria and plants): 3, 4
- ubiquinol-10 biosynthesis (eukaryotic): 3, 3
- 3-dehydroquinate biosynthesis II (archaea): 3, 6
- protein N-glycosylation processing phase (yeast): 3, 3
- lipoate biosynthesis and incorporation IV (yeast): 3, 2
- propanoyl-CoA degradation II: 3, 3
- pyruvate decarboxylation to acetyl CoA: 3, 8
- biotin-carboxyl carrier protein assembly: 3, 3
- superpathway of fermentation (Chlamydomonas reinhardtii): 3, 5
- ascorbate glutathione cycle: 3, 4
- 4-amino-2-methyl-5-phosphomethylpyrimidine biosynthesis: 3, 2
- Entner-Doudoroff pathway III (semi-phosphorylative): 3, 5
- photosynthetic 3-hydroxybutanoate biosynthesis (engineered): 3, 10
- glycine biosynthesis III: 3, 3
- tetrahydrofolate salvage from 5,10-methenyltetrahydrofolate: 3, 4
- sucrose biosynthesis II: 3, 7
- purine nucleobases degradation I (anaerobic): 3, 4
- noscapine biosynthesis: 3, 2
- aerobic respiration I (cytochrome c): 3, 16
- epoxysqualene biosynthesis: 3, 2
- superpathway of glyoxylate cycle and fatty acid degradation: 3, 6
- 6-hydroxymethyl-dihydropterin diphosphate biosynthesis III (Chlamydia): 3, 4
- ascorbate recycling (cytosolic): 3, 4
- cholesterol biosynthesis I: 3, 4
- leucopelargonidin and leucocyanidin biosynthesis: 3, 2
- formaldehyde oxidation I: 3, 6
- nicotine degradation I (pyridine pathway): 3, 5
- sphingosine and sphingosine-1-phosphate metabolism: 3, 10
- fatty acid salvage: 3, 8
- bile acid biosynthesis, neutral pathway: 3, 5
- pentacyclic triterpene biosynthesis: 3, 1
- 2,3-cis-flavanols biosynthesis: 3, 1
- betalamic acid biosynthesis: 3, 2
- caffeine degradation IV (bacteria, via demethylation and oxidation): 3, 1
- betacyanin biosynthesis: 3, 0
- betaxanthin biosynthesis (via dopaxanthin): 3, 0
- Pyrimidine metabolism: 3, 6
- Starch and sucrose metabolism: 3, 7
- Cyanoamino acid metabolism: 3, 7
- Isoquinoline alkaloid biosynthesis: 3, 1
- Phenylpropanoid biosynthesis: 3, 4
- Flavonoid biosynthesis: 3, 2
- Folate biosynthesis: 3, 3
- Prodigiosin biosynthesis: 3, 12
- phosphatidic acid synthesis, chloroplast: 3, 1
- lysophosphatidic acid synthesis, endoplasmic reticulum: 3, 1
- phosphatidic acid synthesis, endoplasmic reticulum: 3, 0
- L-homoserine biosynthesis: 3, 5
- glucosylglycerol biosynthesis: 3, 7
- starch biosynthesis: 3, 7
- phytyl diphosphate biosynthesis: 3, 1
- glycine betaine degradation II (mammalian): 3, 3
- glycine biosynthesis I: 3, 3
- Amino sugar and nucleotide sugar metabolism: 3, 5
- Valine, leucine and isoleucine biosynthesis: 3, 5
- L-alanine biosynthesis I: 3, 2
- L-valine degradation II: 3, 2
- propanoyl CoA degradation I: 3, 4
- nicotine biosynthesis: 2, 2
- superpathway of nicotine biosynthesis: 2, 2
- okenone biosynthesis: 2, 3
- trans-lycopene biosynthesis I: 2, 2
- Methanobacterium thermoautotrophicum biosynthetic metabolism: 2, 5
- L-selenocysteine biosynthesis I (bacteria): 2, 3
- methylglyoxal degradation V: 2, 4
- photosynthesis light reactions: 2, 22
- D-xylose degradation IV: 2, 6
- chitin degradation to ethanol: 2, 10
- 8-oxo-(d)GTP detoxification I: 2, 2
- tRNA-uridine 2-thiolation (yeast mitochondria): 2, 6
- L-methionine degradation I (to L-homocysteine): 2, 3
- S-adenosyl-L-methionine cycle II: 2, 3
- sterol:steryl ester interconversion (yeast): 2, 1
- all-trans-farnesol biosynthesis: 2, 3
- bisabolene biosynthesis (engineered): 2, 3
- methyl phomopsenoate biosynthesis: 2, 1
- trans, trans-farnesyl diphosphate biosynthesis: 2, 3
- 4-aminobutanoate degradation I: 2, 2
- inosine 5'-phosphate degradation: 2, 5
- S-methyl-5'-thioadenosine degradation I: 2, 2
- gallate biosynthesis: 2, 1
- diphthamide biosynthesis I (archaea): 2, 2
- nitric oxide biosynthesis II (mammals): 2, 7
- urea cycle: 2, 3
- putrescine degradation III: 2, 4
- fatty acid beta-oxidation V (unsaturated, odd number, di-isomerase-dependent): 2, 6
- phosphatidate metabolism, as a signaling molecule: 2, 2
- UTP and CTP de novo biosynthesis: 2, 3
- GDP-mannose biosynthesis: 2, 3
- pyrimidine deoxyribonucleotides dephosphorylation: 2, 2
- glycerol-3-phosphate shuttle: 2, 2
- mitomycin biosynthesis: 2, 2
- fatty acid beta-oxidation VII (yeast peroxisome): 2, 6
- polymethylated myricetin biosynthesis (tomato): 2, 1
- syringetin biosynthesis: 2, 1
- urea degradation I: 2, 3
- C20 prostanoid biosynthesis: 2, 6
- adenine and adenosine salvage II: 2, 2
- L-threonine biosynthesis: 2, 2
- chlorophyll a degradation II: 2, 2
- menthol biosynthesis: 2, 1
- phenolphthiocerol biosynthesis: 2, 2
- tetrahydromethanopterin biosynthesis: 2, 3
- cardiolipin biosynthesis I: 2, 3
- cardiolipin biosynthesis III: 2, 3
- phosphatidylglycerol biosynthesis I (plastidic): 2, 3
- phosphatidylglycerol biosynthesis II (non-plastidic): 2, 3
- cholesterol biosynthesis II (via 24,25-dihydrolanosterol): 2, 2
- roseoflavin biosynthesis: 2, 1
- alpha-dystroglycan glycosylation: 2, 3
- L-serine biosynthesis II: 2, 2
- butanol and isobutanol biosynthesis (engineered): 2, 2
- ethylene biosynthesis I (plants): 2, 2
- octane oxidation: 2, 2
- guanosine deoxyribonucleotides de novo biosynthesis I: 2, 9
- guanosine deoxyribonucleotides de novo biosynthesis II: 2, 9
- elloramycin biosynthesis: 2, 2
- factor 420 biosynthesis: 2, 1
- 1D-myo-inositol hexakisphosphate biosynthesis III (Spirodela polyrrhiza): 2, 2
- myo-inositol biosynthesis: 2, 4
- phosphatidylinositol biosynthesis I (bacteria): 2, 2
- echinenone and zeaxanthin biosynthesis (Synechocystis): 2, 1
- zeaxanthin biosynthesis: 2, 1
- D-myo-inositol (3,4,5,6)-tetrakisphosphate biosynthesis: 2, 2
- violdelphin biosynthesis: 2, 1
- violaxanthin, antheraxanthin and zeaxanthin interconversion: 2, 1
- NAD/NADP-NADH/NADPH mitochondrial interconversion (yeast): 2, 6
- dolichol and dolichyl phosphate biosynthesis: 2, 2
- procollagen hydroxylation and glycosylation: 2, 19
- UTP and CTP dephosphorylation I: 2, 3
- traumatin and (Z)-3-hexen-1-yl acetate biosynthesis: 2, 5
- L-asparagine biosynthesis III (tRNA-dependent): 2, 3
- superoxide radicals degradation: 2, 5
- D-xylose degradation III: 2, 5
- D-xylose degradation V: 2, 5
- D-serine degradation: 2, 1
- (7Z,10Z,13Z)-hexadecatrienoate biosynthesis: 2, 3
- 5-oxo-L-proline metabolism: 2, 3
- UDP-beta-L-rhamnose biosynthesis: 2, 2
- cob(II)yrinate a,c-diamide biosynthesis II (late cobalt incorporation): 2, 1
- trans-zeatin biosynthesis: 2, 1
- 3-hydroxy-4-methyl-anthranilate biosynthesis I: 2, 2
- 3-hydroxy-4-methyl-anthranilate biosynthesis II: 2, 2
- L-tryptophan degradation to 2-amino-3-carboxymuconate semialdehyde: 2, 2
- cell-surface glycoconjugate-linked phosphocholine biosynthesis: 2, 3
- phosphatidylcholine biosynthesis I: 2, 3
- type IV lipoteichoic acid biosynthesis (S. pneumoniae): 2, 3
- indole-3-acetate biosynthesis II: 2, 3
- thiazole biosynthesis III: 2, 1
- aromatic biogenic amine degradation (bacteria): 2, 11
- holomycin biosynthesis: 2, 2
- hyperforin and adhyperforin biosynthesis: 2, 1
- glutaminyl-tRNAgln biosynthesis via transamidation: 2, 3
- ceramide degradation (generic): 2, 2
- pyruvate fermentation to (R)-acetoin II: 2, 5
- dehydroscoulerine biosynthesis: 2, 1
- complex N-linked glycan biosynthesis (plants): 2, 3
- L-citrulline degradation: 2, 3
- assimilatory sulfate reduction III: 2, 7
- CMP-3-deoxy-D-manno-octulosonate biosynthesis: 2, 3
- oxalate degradation VI: 2, 2
- phosphopantothenate biosynthesis I: 2, 2
- adenine and adenosine salvage III: 2, 2
- cyanate degradation: 2, 5
- linoleate biosynthesis I (plants): 2, 2
- nepetalactone biosynthesis: 2, 3
- NAD/NADP-NADH/NADPH cytosolic interconversion (yeast): 2, 5
- ergothioneine biosynthesis I (bacteria): 2, 2
- plastoquinol-9 biosynthesis II: 2, 2
- homoglutathione biosynthesis: 2, 2
- pentose phosphate pathway (oxidative branch) I: 2, 4
- L-arginine degradation IV (arginine decarboxylase/agmatine deiminase pathway): 2, 3
- putrescine biosynthesis II: 2, 3
- L-lysine biosynthesis V: 2, 2
- L-tyrosine biosynthesis I: 2, 3
- bacilysin biosynthesis: 2, 3
- salinosporamide A biosynthesis: 2, 3
- ergosterol biosynthesis I: 2, 2
- capsaicin biosynthesis: 2, 2
- candicidin biosynthesis: 2, 3
- beta-carotene biosynthesis: 2, 2
- isorenieratene biosynthesis I (actinobacteria): 2, 2
- L-ornithine biosynthesis I: 2, 2
- cyclooctatin biosynthesis: 2, 3
- allantoin degradation to glyoxylate II: 2, 2
- L-proline degradation: 2, 2
- nitroglycerin degradation: 2, 1
- spermine and spermidine degradation I: 2, 4
- spermine and spermidine degradation III: 2, 3
- UDP-alpha-D-glucuronate biosynthesis (from myo-inositol): 2, 2
- L-alanine degradation II (to D-lactate): 2, 4
- D-myo-inositol (1,4,5)-trisphosphate biosynthesis: 2, 3
- capsiconiate biosynthesis: 2, 3
- galactolipid biosynthesis I: 2, 2
- NAD salvage pathway III (to nicotinamide riboside): 2, 3
- streptovaricin biosynthesis: 2, 1
- nitrate reduction II (assimilatory): 2, 3
- nitrate reduction VI (assimilatory): 2, 5
- adenosine deoxyribonucleotides de novo biosynthesis: 2, 7
- adenosine deoxyribonucleotides de novo biosynthesis II: 2, 7
- fatty acid biosynthesis initiation (mitochondria): 2, 2
- mupirocin biosynthesis: 2, 2
- CO2 fixation into oxaloacetate (anaplerotic): 2, 7
- pyruvate fermentation to acetate VI: 2, 4
- pyruvate fermentation to ethanol III: 2, 2
- reductive monocarboxylic acid cycle: 2, 2
- lipoate biosynthesis and incorporation I: 2, 4
- (5Z)-dodecenoate biosynthesis I: 2, 1
- chlorophyll a biosynthesis I: 2, 2
- nitrite reduction (hemoglobin): 2, 1
- guanosine nucleotides degradation I: 2, 3
- phosphatidylethanolamine biosynthesis II: 2, 3
- putrescine degradation IV: 2, 2
- phycocyanobilin biosynthesis: 2, 2
- phycoviolobilin biosynthesis: 2, 2
- pyruvate fermentation to ethanol I: 2, 2
- phosalacine biosynthesis: 2, 1
- phosphinothricin tripeptide biosynthesis: 2, 1
- cyanidin 3,7-diglucoside polyacylation biosynthesis: 2, 1
- nitrate reduction V (assimilatory): 2, 6
- 8-amino-7-oxononanoate biosynthesis I: 2, 1
- UDP-alpha-D-glucose biosynthesis I: 2, 5
- stachyose degradation: 2, 4
- palmitoleate biosynthesis II (plants and bacteria): 2, 3
- L-cysteine biosynthesis I: 2, 8
- aerobic respiration II (cytochrome c) (yeast): 2, 4
- 4-aminobutanoate degradation III: 2, 2
- biotin biosynthesis from 8-amino-7-oxononanoate I: 2, 2
- biotin biosynthesis from 8-amino-7-oxononanoate II: 2, 2
- pyruvate fermentation to isobutanol (engineered): 2, 5
- heme b biosynthesis IV (Gram-positive bacteria): 2, 5
- NAD biosynthesis III (from nicotinamide): 2, 3
- zymosterol biosynthesis: 2, 3
- glycerol degradation I: 2, 2
- sulfoquinovosyl diacylglycerol biosynthesis: 2, 3
- pyruvate fermentation to acetate V: 2, 9
- formaldehyde oxidation II (glutathione-dependent): 2, 1
- 3-dehydroquinate biosynthesis I: 2, 2
- UDP-N-acetyl-D-glucosamine biosynthesis I: 2, 3
- D-galactose degradation I (Leloir pathway): 2, 3
- nitric oxide biosynthesis I (plants): 2, 5
- L-arginine degradation I (arginase pathway): 2, 2
- ethylene biosynthesis II (microbes): 2, 1
- 4-aminobutanoate degradation II: 2, 3
- 4-hydroxyphenylacetate degradation: 2, 3
- salidroside biosynthesis: 2, 13
- homocysteine and cysteine interconversion: 2, 3
- 1,5-anhydrofructose degradation: 2, 3
- glucose and glucose-1-phosphate degradation: 2, 3
- beta-alanine biosynthesis II: 2, 2
- taurine biosynthesis I: 2, 2
- L-lysine degradation II (L-pipecolate pathway): 2, 6
- phosphatidylcholine biosynthesis IV: 2, 1
- betaxanthin biosynthesis: 2, 2
- betaxanthin biosynthesis (via dopamine): 2, 2
- catecholamine biosynthesis: 2, 3
- histamine degradation: 2, 5
- amygdalin and prunasin degradation: 2, 6
- 2-deoxy-D-ribose degradation I: 2, 3
- oleate biosynthesis I (plants): 2, 3
- 6-hydroxymethyl-dihydropterin diphosphate biosynthesis II (Methanocaldococcus): 2, 2
- Spodoptera littoralis pheromone biosynthesis: 2, 8
- ubiquinol-6 biosynthesis from 4-hydroxybenzoate (eukaryotic): 2, 2
- selenate reduction: 2, 2
- UDP-N-acetyl-D-galactosamine biosynthesis III: 2, 3
- L-dopa and L-dopachrome biosynthesis: 2, 0
- gamma-hexachlorocyclohexane degradation: 2, 0
- ajmaline and sarpagine biosynthesis: 2, 2
- betacyanin biosynthesis (via dopamine): 2, 0
- androstenedione degradation: 2, 2
- Glycerolipid metabolism: 2, 3
- Steroid biosynthesis: 2, 6
- Fatty acid degradation: 2, 5
- Biosynthesis of various plant secondary metabolites: 2, 1
- Riboflavin metabolism: 2, 2
- neoxanthin biosynthesis: 2, 0
- fatty acid synthesis: 2, 1
- lysophosphatidic acid synthesis, chloroplast: 2, 1
- phosphatidylethanolamine synthesis, endoplasmic reticulum: 2, 0
- glycogen biosynthesis I (from ADP-D-Glucose): 2, 5
- ectoine biosynthesis: 2, 5
- grixazone biosynthesis: 2, 5
- norspermidine biosynthesis: 2, 5
- spermidine biosynthesis II: 2, 5
- sulfate activation for sulfonation: 2, 8
- ferulate and sinapate biosynthesis: 2, 3
- L-arginine degradation VI (arginase 2 pathway): 2, 3
- L-ornithine degradation II (Stickland reaction): 2, 3
- L-proline biosynthesis III (from L-ornithine): 2, 3
- L-histidine degradation III: 2, 3
- chitin biosynthesis: 2, 4
- sucrose degradation IV (sucrose phosphorylase): 2, 4
- anaerobic energy metabolism (invertebrates, cytosol): 2, 6
- malate/L-aspartate shuttle pathway: 2, 6
- Alanine, aspartate and glutamate metabolism: 2, 2
- 1,2-dichloroethane degradation: 2, 4
- One carbon pool by folate: 2, 2
- Chloroalkane and chloroalkene degradation: 2, 0
- Propanoate metabolism: 2, 5